A KEGG organism pathway
Organism: Algirhabdus cladophorae (Prokaryotes > Bacteria > Alphaproteobacteria > Algirhabdus)
Genes are placed on KEGG's reference pathway by orthology. The organism may not use every step.
Only part of this genome's gene assignments is listed here.

[Genes]
- pnp (ACIRQ6_00065): polyribonucleotide nucleotidyltransferase [K00962; EC 2.7.7.8]
- eno (ACIRQ6_08640): enolase 1/2/3 [K01689; EC 4.2.1.11]
- rho (ACIRQ6_16920): transcription termination factor Rho [K03628]
- recQ (ACIRQ6_16340): ATP-dependent DNA helicase RecQ [K03654; EC 5.6.2.4]
- hfq (ACIRQ6_08035): host factor-I protein [K03666]
- dnaK (ACIRQ6_17210): molecular chaperone DnaK [K04043]
- groL (ACIRQ6_03740): chaperonin GroEL [K04077; EC 5.6.1.7]
- groL (ACIRQ6_17525): chaperonin GroEL [K04077; EC 5.6.1.7]
- ACIRQ6_16065: RNA pyrophosphohydrolase [K08311; EC 3.6.1.-]
- rnr (ACIRQ6_16090): ribonuclease R [K12573; EC 3.1.13.1]
- ACIRQ6_05270: ribonuclease J [K12574; EC 3.1.-.-]
- ppk2 (ACIRQ6_08160): polyphosphate kinase [K22468; EC 2.7.4.34]

Name of this pathway: RNA degradation - Algirhabdus cladophorae
KEGG pathway acld03018
Class: Genetic Information Processing > Folding, sorting and degradation
